Pathway: beta-Lactam resistance - Actinomycetospora sp. NBC_00405
KEGG pathway acty01501
Organism: Actinomycetospora sp. NBC_00405 (Prokaryotes > Bacteria > Actinomycetota > Actinomycetospora)
Projected from a reference pathway through KEGG orthologs, so not all of it need apply to this organism.
Class: Human Diseases > Drug resistance: antimicrobial

The beta-lactam antibiotics are the most widely used group of antibiotics, which exert their effect by interfering with the structural crosslinking of peptidoglycans in bacterial cell walls. Over the past decades, a rapid increase in the number of beta-lactam-resistant clinical isolates is observed. Bacterial resistance to beta-lactam antibiotics can be achieved by any of the following strategies: producing inactivating enzymes called beta-lactamases, altering the beta-lactam targets of penicillin-binding proteins (PBPs), reducing transport of beta-lactams into the periplasmic space via changes in porins, and using the mechanisms for exclusion of beta-lactams by way of efflux pumps. Resistance may result from intrinsic properties of organisms, through gene mutations, and through plasmid- and transposon-specified genes.

Interactions and regulation (reference wiring, genes placed by orthology)
- bla inhibits beta-Lactam antibiotics.
- beta-Lactam antibiotics inhibits OG774_03195 [ftsI].
- beta-Lactam antibiotics activates OG774_11670 [blaR1].

Genes
- OG774_27645: hypothetical protein [K01207; EC 3.2.1.52]
- OG774_11670: M56 family metallopeptidase [K02172]
- OG774_03195: penicillin-binding protein 2 [K03587; EC 3.4.16.4]
- bla (OG774_12285): class A beta-lactamase [K17836; EC 3.5.2.6]

Modules complete in this genome
- beta-Lactam resistance, Bla system (M00627)
